Pathway: Integrated stress response (ISR) signaling pathway - Nostoc linckia
KEGG pathway nlk04156
Organism: Nostoc linckia (Prokaryotes > Bacteria > Cyanobacteriota > Nostoc)
The steps and any description are KEGG's general ones. This genome's genes are matched to them by orthology.
Only part of this genome's gene assignments is listed here.
Class: Cellular Processes > Cell growth and death

## Genes
NIES25_10250: chaperone protein DnaK [K04043]
NIES25_11680: chaperone protein DnaK [K04043]
NIES25_61120: chaperone protein DnaK [K04043]
NIES25_00770: chaperonin GroEL [K04077; EC 5.6.1.7]
NIES25_26880: chaperonin GroEL [K04077; EC 5.6.1.7]
NIES25_15450: ATPase domain-containing protein [K04079]
